Isopentenyl diphosphate biosynthesis via mevalonate pathway in Cordyceps javanica

Class: Isoprenoid biosynthesis. Proteins placed by automatic annotation (unreviewed entries).

Sub-pathway: isopentenyl diphosphate from (R)-mevalonate
Step 1 of 3: mevalonate kinase (EC 2.7.1.36). Genes: IF1G_10383 (A0A545UN26)
  (R)-mevalonate + ATP = (R)-5-phosphomevalonate + ADP + H(+) [RHEA:17065]
Step 2 of 3: phosphomevalonate kinase (EC 2.7.4.2). Genes: IF1G_02772 (A0A545VAD8)
  (R)-5-phosphomevalonate + ATP = (R)-5-diphosphomevalonate + ADP [RHEA:16341]
Step 3 of 3: diphosphomevalonate decarboxylase (EC 4.1.1.33). Genes: IF1G_06158 (A0A545V0C8)
  (R)-5-diphosphomevalonate + ATP = isopentenyl diphosphate + ADP + CO2 + phosphate [RHEA:23732]

Not placed at a step:
Other members. Genes: IF1G_04293 (A0A545V5R5)
